Pyridoxal 5'-phosphate salvage in Pseudidiomarina taiwanensis

Class: Cofactor metabolism. Proteins placed by automatic annotation (unreviewed entries).

Sub-pathway: pyridoxal 5'-phosphate from pyridoxine 5'-phosphate
Step 1 of 1: pyridoxal 5'-phosphate synthase (EC 1.4.3.5). Genes: pdxH (CWI83_10170, A0A432ZCM6)
  pyridoxine 5'-phosphate + O2 = pyridoxal 5'-phosphate + H2O2 [RHEA:15149]
  pyridoxamine 5'-phosphate + O2 + H2O = pyridoxal 5'-phosphate + H2O2 + NH4(+) [RHEA:15817]
